Carbon fixation in photosynthetic organisms - Ruminococcus albus
KEGG pathway ral00710
Organism: Ruminococcus albus (Prokaryotes > Bacteria > Clostridia > Ruminococcus)
The steps and any description are KEGG's general ones. This genome's genes are matched to them by orthology.
Only part of this genome's gene assignments is listed here.
Class: Metabolism > Energy metabolism

## Reductive pentose phosphate cycle (Calvin cycle) (module M00165, partly present)
1. CO2 + D-Ribulose 1,5-bisphosphate => 3-Phospho-D-glycerate. Reaction R00024.
2. 3-Phospho-D-glycerate => 3-Phospho-D-glyceroyl phosphate. ATP + 3-Phospho-D-glycerate <=> ADP + 3-Phospho-D-glyceroyl phosphate (R01512, EC 2.7.2.3). Catalysed by phosphoglycerate kinase: Rumal_1028.
3. 3-Phospho-D-glyceroyl phosphate => D-Glyceraldehyde 3-phosphate. D-Glyceraldehyde 3-phosphate + Orthophosphate + NAD+ <=> 3-Phospho-D-glyceroyl phosphate + NADH + H+ (R01061, EC 1.2.1.12). Catalysed by glyceraldehyde 3-phosphate dehydrogenase (phosphorylating): Rumal_0627.
4. D-Glyceraldehyde 3-phosphate <=> Glycerone phosphate (R01015, EC 5.3.1.1). Catalysed by triosephosphate isomerase (TIM): Rumal_0090.
5. D-Glyceraldehyde 3-phosphate + Glycerone phosphate => D-Fructose 1,6-bisphosphate. D-Fructose 1,6-bisphosphate <=> Glycerone phosphate + D-Glyceraldehyde 3-phosphate (R01068, EC 4.1.2.13). Catalysed by fructose-bisphosphate aldolase, class II: Rumal_2608.
6. D-Fructose 1,6-bisphosphate => D-Fructose 6-phosphate. D-Fructose 1,6-bisphosphate + H2O <=> D-Fructose 6-phosphate + Orthophosphate (R00762, EC 3.1.3.11). Catalysed by fructose-1,6-bisphosphatase III: Rumal_1794.
7. D-Fructose 6-phosphate + D-Glyceraldehyde 3-phosphate <=> D-Erythrose 4-phosphate + D-Xylulose 5-phosphate (R01067, EC 2.2.1.1). Catalysed by transketolase: Rumal_1982, Rumal_1983.
8. D-Erythrose 4-phosphate + Glycerone phosphate => Sedoheptulose 1,7-bisphosphate. Sedoheptulose 1,7-bisphosphate <=> Glycerone phosphate + D-Erythrose 4-phosphate (R01829, EC 4.1.2.13). Catalysed by fructose-bisphosphate aldolase, class II: Rumal_2608.
9. From the product of step 7: D-Erythrose 4-phosphate + D-Fructose 6-phosphate => Sedoheptulose 7-phosphate + D-Glyceraldehyde 3-phosphate. Sedoheptulose 7-phosphate + D-Glyceraldehyde 3-phosphate <=> D-Erythrose 4-phosphate + D-Fructose 6-phosphate (R08575, EC 2.2.1.2). Catalysed by transaldolase: Rumal_1602.
10. From the product of step 8: Sedoheptulose 1,7-bisphosphate => Sedoheptulose 7-phosphate. Reaction R01845.
11. Sedoheptulose 7-phosphate + D-Glyceraldehyde 3-phosphate <=> D-Ribose 5-phosphate + D-Xylulose 5-phosphate (R01641, EC 2.2.1.1). Catalysed by transketolase: Rumal_1982, Rumal_1983.
12. D-Ribose 5-phosphate <=> D-Ribulose 5-phosphate (R01056, EC 5.3.1.6). Catalysed by ribose 5-phosphate isomerase B: Rumal_2220.
13. From the product of step 11: D-Xylulose 5-phosphate => D-Ribulose 5-phosphate. D-Ribulose 5-phosphate <=> D-Xylulose 5-phosphate (R01529, EC 5.1.3.1). Catalysed by ribulose-phosphate 3-epimerase: Rumal_2948.
14. D-Ribulose 5-phosphate => D-Ribulose 1,5-bisphosphate. Reaction R01523.

## Further reactions
* Pyruvate => Phosphoenolpyruvate. ATP + Pyruvate + Orthophosphate <=> AMP + Phosphoenolpyruvate + Diphosphate (R00206, EC 2.7.9.1). Catalysed by pyruvate, orthophosphate dikinase: Rumal_0315.
* Oxaloacetate => Phosphoenolpyruvate. ATP + Oxaloacetate <=> ADP + Phosphoenolpyruvate + CO2 (R00341, EC 4.1.1.49). Catalysed by phosphoenolpyruvate carboxykinase (ATP): Rumal_1789.
